Lipoprotein biosynthesis (diacylglyceryl transfer) in Paraburkholderia lycopersici

Class: Protein modification. Proteins placed by automatic annotation (unreviewed entries).

Member: phosphatidylglycerol--prolipoprotein diacylglyceryl transferase (EC 2.5.1.145). Genes: lgt (SAMN05421548_109114, A0A1G6NPR9)
  L-cysteinyl-[prolipoprotein] + a 1,2-diacyl-sn-glycero-3-phospho-(1'-sn-glycerol) = an S-1,2-diacyl-sn-glyceryl-L-cysteinyl-[prolipoprotein] + sn-glycerol 1-phosphate + H(+) [RHEA:56712]
